MapMan bin: RNA biosynthesis > organelle machinery > RNA polymerase activities > plastid-encoded RNA polymerase (PEP) complex > essential co-factor components > component FLN2
Species: Lotus japonicus
Database: MapMan bin assignment (MapMan store resource 543)
Identifier: 15.6.1.2.2.13
Parent bin: RNA biosynthesis > organelle machinery > RNA polymerase activities > plastid-encoded RNA polymerase (PEP) complex > essential co-factor components

Genes assigned to this bin (1):
- lotjagi2g1v0293000
